# Protein biosynthesis > ribosome biogenesis > large ribosomal subunit (LSU) > LSU processome > pre-60S ribosomal subunit nuclear assembly > assembly factor (SSF1)

Organism: Arabidopsis thaliana
Source: MapMan bin assignment (PLAZA 5.0)

Genes assigned to this bin (1):
- PPAN (PETER PAN-like protein)

Identifier: 17.1.2.2.1.1
Parent bin: Protein biosynthesis > ribosome biogenesis > large ribosomal subunit (LSU) > LSU processome > pre-60S ribosomal subunit nuclear assembly
